A KEGG organism pathway
Organism: Thamnophis sirtalis (common garter snake) (Eukaryotes > Animals > Reptiles > Squamata)
Derived from the reference map by orthology, which does not show that the pathway is active here.
Only part of this genome's gene assignments is listed here.

[Interactions and regulation (reference wiring, genes placed by orthology)]
ATM activates CHEK2 and 106537915 [TP53] by phosphorylation.
CHEK2 activates 106537915 [TP53] by phosphorylation.
106537915 [TP53] activates MDM2.
106537915 [TP53] induces expression of CDKN1A, SFN, RPRM, GADD45G/GADD45B/GADD45A, GTSE1, PIDD1, 106548010 [TNFRSF10A_B]/106551579 [TNFRSF10A_B], 106538695 [BAX]/106541284 [BAX], EI24, SHISA5, PERP/106547657 [PERP], SIAH1, IGFBP3, SERPINE1, CD82/106537961 [KAI1]/106546806 [KAI1], THBS1, SERPINB5, DDB2, RRM2B, SESN1/SESN3/106549682 [SESN1_3], PTEN, TSC2, STEAP3, MDM2, COP1/106547566 [RFWD2], CCNG1, PPM1D, SIVA1 and AIFM2.
SFN inhibits the complex of CDK1 + CCNB1.
CDKN1A inhibits the complex of CDK4/CDK6 + CCND1/CCND3 and the complex of CDK2 + CCNE2/CCNE1.
GADD45G/GADD45B/GADD45A inhibits the complex of CDK1 + CCNB1.
SIVA1 inhibits BCL2L1 and BCL2.
BCL2 inhibits 106538695 [BAX]/106541284 [BAX].
BCL2L1 inhibits 106538695 [BAX]/106541284 [BAX].
SIAH1 acts indirectly on CYCS.
CYCS activates CASP9.
CASP9 activates CASP3.
IGFBP3 inhibits IGF1/106543552 [IGF1].
ATR activates CHEK1 and 106537915 [TP53] by phosphorylation.
CHEK1 activates 106537915 [TP53] by phosphorylation.
BID acts indirectly on CYCS.
106547253 [APAF1] activates CASP9.
MDM4 activates MDM2.
MDM4 inhibits 106537915 [TP53].
PPP1R13L inhibits 106537915 [TP53].

[Genes]
PTEN (106555545): phosphatidylinositol 3,4,5-trisphosphate 3-phosphatase and dual-specificity protein phosphatase PTEN [K01110; EC 3.1.3.16, 3.1.3.48, 3.1.3.67]
106547253: apoptotic protease-activating factor [K02084]
CDK1 (106549230): cyclin-dependent kinase 1 [K02087; EC 2.7.11.22, 2.7.11.23]
CDK4 (106540822): cyclin-dependent kinase 4 [K02089; EC 2.7.11.22]
CDK6 (106548960): cyclin-dependent kinase 6 isoform X1 [K02091; EC 2.7.11.22]
106538695: apoptosis regulator BAX-like [K02159]
106541284: apoptosis regulator BAX-like [K02159]
BCL2 (106551867): apoptosis regulator Bcl-2 [K02161]
CASP3 (106539846): caspase 3 [K02187; EC 3.4.22.56]
CDK2 (106539726): cyclin-dependent kinase 2 [K02206; EC 2.7.11.22]
CHEK1 (106545333): serine\/threonine-protein kinase Chk1 [K02216; EC 2.7.11.1]
SERPINE1 (106551758): plasminogen activator inhibitor 1 [K03982]
CASP9 (106547434): caspase 9 [K04399; EC 3.4.22.62]
GADD45G (106543845): growth arrest and DNA-damage-inducible protein [K04402]
GADD45B (106544847): growth arrest and DNA-damage-inducible protein [K04402]
GADD45A (106548942): growth arrest and DNA-damage-inducible protein [K04402]
106537915: cellular tumor antigen p53-like [K04451]
CCND1 (106546690): G1/S-specific cyclin-D1 [K04503]
SIAH1 (106542689): E3 ubiquitin-protein ligase SIAH1 isoform X1 [K04506; EC 2.3.2.27]
BCL2L1 (106546569): bcl-2-like protein 1 [K04570]
106548010: tumor necrosis factor receptor superfamily member 10A-like [K04722]
106551579: uncharacterized protein LOC106551579 [K04722]
BID (106542422): BH3 interacting domain death agonist [K04726]
ATM (106545720): serine-protein kinase ATM [K04728; EC 2.7.11.1]
IGF1 (106542973): insulin-like growth factor 1 [K05459]
106543552: insulin-like growth factor 1 [K05459]
CCNB1 (106551525): G2/mitotic-specific cyclin-B1 [K05868]
CD82 (106537956): CD82 antigen-like [K06509]
106537961: CD82 antigen-like [K06509]
106546806: CD82 antigen-like [K06509]
CDKN1A (106541210): cyclin-dependent kinase inhibitor 1A [K06625]
CCNE2 (106551743): G1/S-specific cyclin-E2 [K06626]
CCNE1 (106555427): G1/S-specific cyclin-E1 [K06626]
ATR (106539909): serine\/threonine-protein kinase ATR [K06640; EC 2.7.11.1]
CHEK2 (106550569): serine\/threonine-protein kinase Chk2 [K06641; EC 2.7.11.1]
MDM2 (106538064): E3 ubiquitin-protein ligase Mdm2 isoform X1 [K06643; EC 2.3.2.27]
SFN (106557292): 14-3-3 protein sigma [K06644]
TSC2 (106549890): tuberous sclerosis 2 [K07207]
CYCS (106539539): cytochrome c [K08738]
MDM4 (106557106): protein Mdm4 [K10127]
RPRM (106555456): reprimo, TP53-dependent G2 arrest mediator candidate [K10128]
GTSE1 (106542848): G-2 and S-phase expressed protein 1 [K10129]
PIDD1 (106542074): leucine-rich repeats and death domain-containing protein [K10130]
EI24 (106545345): etoposide-induced 2.4 mRNA [K10134]
SHISA5 (106548025): protein shisa-5 [K10135]
106547657: TP53 apoptosis effector [K10136]
PERP (106547664): TP53 apoptosis effector [K10136]
IGFBP3 (106551681): insulin-like growth factor-binding protein 3 [K10138]
SERPINB5 (106544544): serpin B5 [K10139]
DDB2 (106552427): DNA damage-binding protein 2 [K10140]
SESN1 (106542478): sestrin 1/3 [K10141]
SESN3 (106549645): sestrin 1/3 [K10141]
106549682: sestrin 1/3 [K10141]
STEAP3 (106541259): metalloreductase STEAP3 [K10142; EC 1.16.1.-]
106547566: E3 ubiquitin-protein ligase RFWD2 [K10143; EC 2.3.2.27]
COP1 (106551351): E3 ubiquitin-protein ligase RFWD2-like [K10143; EC 2.3.2.27]
CCNG1 (106544893): cyclin G1 [K10145]
PPM1D (106554189): protein phosphatase 1D [K10147; EC 3.1.3.16]
CCND3 (106540193): G1/S-specific cyclin-D3 [K10152]
RRM2B (106550808): ribonucleoside-diphosphate reductase subunit M2 B [K10808; EC 1.17.4.1]
THBS1 (106542050): thrombospondin-1 [K16857]
GORAB (106549557): RAB6-interacting Golgin [K19748]
SIVA1 (106541038): apoptosis regulatory protein Siva [K22744]
AIFM2 (106545758): apoptosis-inducing factor 2 [K22745]
PPP1R13L (106546149): RelA-associated inhibitor [K27356]

The pathway described above: p53 signaling pathway - Thamnophis sirtalis (common garter snake)
KEGG pathway tsr04115
Class: Cellular Processes > Cell growth and death
